# Autophagy - animal - Vespula pensylvanica (western yellowjacket)
KEGG pathway vps04140
Organism: Vespula pensylvanica (western yellowjacket) (Eukaryotes > Animals > Insects > Hymenoptera)
Genes are placed on KEGG's reference pathway by orthology. The organism may not use every step.
Class: Cellular Processes > Transport and catabolism

Autophagy (or macroautophagy) is a cellular catabolic pathway involving in protein degradation, organelle turnover, and non-selective breakdown of cytoplasmic components, which is evolutionarily conserved among eukaryotes and exquisitely regulated. This progress initiates with production of the autophagosome, a double-membrane intracellular structure of reticular origin that engulfs cytoplasmic contents and ultimately fuses with lysosomes for cargo degradation. Autophagy is regulated in response to extra- or intracellular stress and signals such as starvation, growth factor deprivation and ER stress. Constitutive level of autophagy plays an important role in cellular homeostasis and maintains quality control of essential cellular components.

Interactions and regulation (reference wiring, genes placed by orthology)
* 122634510 [INS] activates chico.
* 122634510 [INS] indirectly activates Ras85D/Ras64B/122636545 [MRAS].
* chico activates Pi3K92E/Pi3K21B.
* Pi3K92E/Pi3K21B activates Phosphatidylinositol-3,4,5-trisphosphate by phosphorylation.
* Phosphatidylinositol-3,4,5-trisphosphate activates Pdk1.
* Pdk1 activates Akt by phosphorylation.
* Akt inhibits the complex of gig + Tsc1 by phosphorylation.
* The complex of gig + Tsc1 inhibits Rheb.
* Rheb activates the complex of raptor + Tor + Lst8.
* The complex of raptor + Tor + Lst8 activates Tap42 and 122631703 [RPS6KB]/122631888 [RPS6KB].
* The complex of raptor + Tor + Lst8 inhibits Atg1 and Atg13 by phosphorylation.
* 122631703 [RPS6KB]/122631888 [RPS6KB] indirectly inhibits chico.
* Tap42 activates mts.
* mts inhibits Atg1 by dephosphorylation.
* Atg1 activates Atg2, Atg17, Atg13, Atg6 and 122633940 [AMBRA1] by phosphorylation.
* Atg1 activates Atg14.
* Atg1 binds Atg101.
* Atg13 activates Atg9, Atg14 and 122628736 [VMP1].
* Atg13 binds Atg17 and Atg101.
* Atg17 activates Atg16.
* 122628736 [VMP1] activates Atg6.
* Atg6 activates 122628208 [NRBF2] and Pi3K59F.
* 122628208 [NRBF2] activates Pi3K59F.
* Pi3K59F activates 1-Phosphatidyl-D-myo-inositol by phosphorylation.
* Atg14 activates 122628208 [NRBF2].
* Atg14 binds Atg6.
* Atg2 binds Atg18a/122631797 [WDR45]/122634503 [WDR45].
* Atg18a/122631797 [WDR45]/122634503 [WDR45] activates Atg16.
* 122633940 [AMBRA1] activates Atg6 by phosphorylation.
* 122633940 [AMBRA1] activates Traf6.
* Traf6 activates Atg1 by ubiquitination.
* Ras85D/Ras64B/122636545 [MRAS] indirectly activates Pdk1.
* Pten inhibits Phosphatidylinositol-3,4,5-trisphosphate by dephosphorylation.
* Dsor1 activates rl by phosphorylation.
* rl activates the complex of gig + Tsc1 by phosphorylation.
* Rab8/Rab39 binds GDP.
* Rab8/Rab39 binds GTP.
* Rab8/Rab39 activates ref(2)P.
* sima indirectly activates BNIP3.
* BNIP3 inhibits Rheb and 122629998 [BCL2L1].
* 122629998 [BCL2L1] inhibits Atg6.
* The complex of RagA-B + RagC-D activates the complex of raptor + Tor + Lst8.
* Lst8 binds Tor.
* Lkb1 activates AMPKalpha by phosphorylation.
* AMPKalpha activates the complex of gig + Tsc1 by phosphorylation.
* AMPKalpha inhibits raptor by phosphorylation.
* raptor binds Tor.
* 122632027 [CAMKK2] activates AMPKalpha by phosphorylation.
* 122634376 [MAP3K7] activates AMPKalpha by phosphorylation.
* Pka-C1/122637876 [PKA] inhibits AMPKalpha, Atg1, Atg13 and Atg8a/122632531 [MAP1LC] by phosphorylation.
* Itpr inhibits Atg6.
* TP53INP activates 122628736 [VMP1] and Atg8a/122632531 [MAP1LC].
* Syx17 activates Atg14.
* 122636754 [SUPT20H] activates Atg9.
* EndoB activates Uvrag and Atg9.
* Uvrag indirectly inhibits Atg14.
* Uvrag activates Rubicon and Atg6.
* Rubicon indirectly inhibits Pi3K59F.
* Ire1 indirectly activates bsk.
* bsk inhibits 122629998 [BCL2L1] by phosphorylation.
* Gcn2 activates eIF2alpha by phosphorylation.
* 122630680 [DAPK] activates Atg6 by phosphorylation.
* 122629205 [HMGB1] activates Atg6.
* Vps15 activates Pi3K59F.
* 122629566 [MTMR3_4] inhibits 1-Phosphatidyl-1D-myo-inositol 3-phosphate by dephosphorylation.
* 1-Phosphatidyl-1D-myo-inositol 3-phosphate activates Atg18a/122631797 [WDR45]/122634503 [WDR45] and 122637811 [ZFYVE1].
* EDTP inhibits 1-Phosphatidyl-1D-myo-inositol 3-phosphate by dephosphorylation.
* Atg7 activates Atg12 and Atg8a/122632531 [MAP1LC].
* Atg12 binds Atg5.
* Atg10 activates Atg12.
* Atg16 binds the complex of Atg5 + Atg12.
* The complex of Atg12 + Atg5 + Atg16 activates Atg3.
* The complex of Atg12 + Atg5 + Atg16 indirectly activates Atg8a/122632531 [MAP1LC].
* Atg3 activates Atg8a/122632531 [MAP1LC].
* Atg4a/Atg4b activates Atg8a/122632531 [MAP1LC].
* Phosphatidylethanolamine binds Atg8a/122632531 [MAP1LC].
* Atg8a/122632531 [MAP1LC] binds ref(2)P/bchs.
* ref(2)P/bchs binds RpL40/RpS27A/Ubi-p63E.
* Syx17 binds Snap29.
* Ykt6 binds Snap29.
* Snap29 binds Syx7.
* Atg8a/122632531 [MAP1LC] binds Epg5, Plekhm1, Vps11 group (Vps11, Vps16A, dor, car, Vps39, lt), Bruce and Grasp65.
* Epg5 binds Rab7.
* Grasp65 binds Lamp1.
* Vps11 group binds Rab7.
* Plekhm1 binds Rab7.

Genes
* Atg16 (122626904): autophagy-related protein 16 [K17890]
* Atg7 (122627120): ubiquitin-like modifier-activating enzyme atg7 [K08337]
* Lkb1 (122627177): serine/threonine-protein kinase STK11 [K07298; EC 2.7.11.1]
* dor (122627215): vacuolar protein sorting-associated protein 18 homolog isoform X1 [K20181]
* Atg4a (122627237): cysteine protease ATG4B isoform X1 [K08342; EC 3.4.22.-]
* Pi3K92E (122627520): phosphatidylinositol 4,5-bisphosphate 3-kinase catalytic subunit delta isoform [K00922; EC 2.7.1.153]
* TP53INP (122627533): tumor protein p53-inducible nuclear protein 2 [K21247]
* Rab39 (122627547): ras-related protein Rab-39B [K07925]
* Vps39 (122627805): vam6/Vps39-like protein [K20183]
* sima (122627906): protein similar isoform X1 [K08268]
* Atg8a (122627908): gamma-aminobutyric acid receptor-associated protein [K08341]
* Traf6 (122628097): TNF receptor-associated factor 6 [K03175; EC 2.3.2.27]
* Atg17 (122628102): RB1-inducible coiled-coil protein 1 isoform X1 [K17589]
* Ubi-p63E (122628165): polyubiquitin-A isoform X1 [K08770]
* Tsc1 (122628175): hamartin isoform X1 [K07206]
* 122628208: nuclear receptor-binding factor 2-like isoform X1 [K21246]
* Pdk1 (122628270): 3-phosphoinositide-dependent protein kinase 1 isoform X1 [K06276; EC 2.7.11.1]
* Atg18a (122628522): WD repeat domain phosphoinositide-interacting protein 2 isoform X1 [K17908]
* Ire1 (122628704): serine/threonine-protein kinase/endoribonuclease IRE1 [K08852; EC 2.7.11.1, 3.1.26.-]
* 122628736: vacuole membrane protein 1-like [K21248]
* Atg12 (122628753): autophagy protein 12-like [K08336]
* RpS27A (122628880): ubiquitin-40S ribosomal protein S27a [K02977]
* bchs (122628910): WD repeat and FYVE domain-containing protein 3 [K22262]
* CtsL1 (122629188): cathepsin L [K01365; EC 3.4.22.15]
* 122629205: high mobility group protein DSP1-like [K10802]
* cathD (122629262): lysosomal aspartic protease [K01379; EC 3.4.23.5]
* 122629566: myotubularin-related protein 3 isoform X1 [K18082; EC 3.1.3.48, 3.1.3.64, 3.1.3.95]
* Atg5 (122629601): autophagy protein 5 [K08339]
* Dsor1 (122629831): dual specificity mitogen-activated protein kinase kinase dSOR1 [K04368; EC 2.7.12.2]
* Pi3K21B (122629872): uncharacterized protein LOC122629872 isoform X1 [K02649]
* ref(2)P (122629888): sequestosome-1 isoform X1 [K14381]
* 122629998: uncharacterized protein LOC122629998 [K04570]
* Snap29 (122630323): synaptosomal-associated protein 29 [K08509]
* EDTP (122630359): myotubularin-related protein 14 isoform X1 [K18086; EC 3.1.3.64, 3.1.3.95]
* Epg5 (122630404): ectopic P granules protein 5 homolog isoform X1 [K23883]
* RagA-B (122630475): ras-related GTP-binding protein A [K16185]
* Atg10 (122630567): ubiquitin-like-conjugating enzyme ATG10 [K17888]
* 122630680: death-associated protein kinase 1-like isoform X1 [K08803; EC 2.7.11.1]
* raptor (122631436): regulatory-associated protein of mTOR isoform X1 [K07204]
* Gcn2 (122631608): eIF-2-alpha kinase GCN2 isoform X1 [K16196; EC 2.7.11.1]
* 122631703: ribosomal protein S6 kinase beta-1-like [K04688; EC 2.7.11.1]
* Atg1 (122631770): serine/threonine-protein kinase unc-51 [K08269; EC 2.7.11.1]
* 122631797: WD repeat domain phosphoinositide-interacting protein 4-like [K22991]
* Plekhm1 (122631859): pleckstrin homology domain-containing family M member 1 [K23282]
* 122631888: ribosomal protein S6 kinase beta-1-like [K04688; EC 2.7.11.1]
* Atg4b (122631918): cysteine protease ATG4D [K08342; EC 3.4.22.-]
* Rubicon (122631952): run domain Beclin-1-interacting and cysteine-rich domain-containing protein isoform X1 [K19330]
* 122632027: probable serine/threonine-protein kinase dyrk2 isoform X1 [K07359; EC 2.7.11.17]
* Ras64B (122632047): ras-like protein 2 [K07830]
* Tor (122632060): serine/threonine-protein kinase mTOR [K07203; EC 2.7.11.1]
* Uvrag (122632293): UV radiation resistance-associated protein isoform X1 [K21249]
* Pka-C1 (122632297): cAMP-dependent protein kinase catalytic subunit 1 [K04345; EC 2.7.11.11]
* Rab8 (122632387): ras-related protein Rab-8A isoform X1 [K07901]
* Rheb (122632427): GTP-binding protein Rheb homolog [K07208]
* Pi3K59F (122632507): phosphatidylinositol 3-kinase catalytic subunit type 3 isoform X1 [K00914; EC 2.7.1.137]
* 122632531: microtubule-associated proteins 1A/1B light chain 3A-like isoform X1 [K10435]
* EndoB (122632596): endophilin-B1 isoform X1 [K11248]
* Itpr (122632650): inositol 1,4,5-trisphosphate receptor isoform X1 [K04958]
* Rab7 (122632766): ras-related protein rab7 [K07897; EC 3.6.5.2]
* RpL40 (122633203): ubiquitin-60S ribosomal protein L40 [K02927]
* Pten (122633266): phosphatidylinositol 3,4,5-trisphosphate 3-phosphatase and dual-specificity protein phosphatase PTEN isoform X1 [K01110; EC 3.1.3.16, 3.1.3.48, 3.1.3.67]
* bsk (122633268): stress-activated protein kinase JNK isoform X1 [K04440; EC 2.7.11.24]
* Atg3 (122633289): ubiquitin-like-conjugating enzyme ATG3 [K08343]
* Vps16A (122633336): vacuolar protein sorting-associated protein 16 homolog isoform X1 [K20180]
* mts (122633451): serine/threonine-protein phosphatase 2A catalytic subunit alpha isoform [K04382; EC 3.1.3.16]
* rl (122633651): mitogen-activated protein kinase 1 [K04371; EC 2.7.11.24]
* 122633940: putative uncharacterized protein DDB_G0282133 [K17985]
* Grasp65 (122634070): Golgi reassembly-stacking protein 2 [K26797]
* 122634376: mitogen-activated protein kinase kinase kinase 7-like isoform X1 [K04427; EC 2.7.11.25]
* 122634503: WD repeat domain phosphoinositide-interacting protein 3 isoform X1 [K22991]
* 122634510: LIRP-like [K04526]
* Ykt6 (122634604): synaptobrevin homolog YKT6 isoform X1 [K08516]
* Atg9 (122634644): autophagy-related protein 9A isoform X1 [K17907]
* Lst8 (122634739): target of rapamycin complex subunit lst8 [K08266]
* BNIP3 (122634793): BCL2/adenovirus E1B 19 kDa protein-interacting protein 3 [K15464]
* Bruce (122634817): baculoviral IAP repeat-containing protein 6 isoform X1 [K10586; EC 2.3.2.23]
* gig (122634969): tuberin isoform X1 [K07207]
* Vps15 (122635197): phosphoinositide 3-kinase regulatory subunit 4 isoform X1 [K08333; EC 2.7.11.1]
* Atg101 (122635241): autophagy-related protein 101 [K19730]
* Tap42 (122635340): immunoglobulin-binding protein 1b isoform X1 [K17606]
* Vps11 (122635995): vacuolar protein sorting-associated protein 11 homolog [K20179]
* Atg6 (122636027): beclin-1-like protein [K08334]
* Atg14 (122636244): beclin 1-associated autophagy-related key regulator isoform X1 [K17889]
* Syx17 (122636259): syntaxin-17 [K08491]
* Akt (122636290): RAC serine/threonine-protein kinase-like [K04456; EC 2.7.11.1]
* Syx7 (122636425): syntaxin-12 [K08488]
* 122636545: ras-related protein M-Ras-like isoform X1 [K07831]
* eIF2alpha (122636679): eukaryotic translation initiation factor 2 subunit 1 [K03237]
* 122636754: transcription factor SPT20 homolog isoform X1 [K21245]
* Rab1 (122636916): ras-related protein Rab-1A [K07874]
* RagC-D (122637018): ras-related GTP-binding protein C [K16186]
* car (122637034): vacuolar protein sorting-associated protein 33A [K20182]
* Atg13 (122637123): autophagy-related protein 13 isoform X1 [K08331]
* Atg2 (122637150): autophagy-related protein 2 homolog A isoform X1 [K17906]
* lt (122637565): vacuolar protein sorting-associated protein 41 homolog isoform X1 [K20184]
* chico (122637625): insulin receptor substrate 1 isoform X1 [K16172]
* Lamp1 (122637650): lysosome-associated membrane glycoprotein 1-like [K06528]
* AMPKalpha (122637772): 5'-AMP-activated protein kinase catalytic subunit alpha-2 [K07198; EC 2.7.11.31]
* 122637811: zinc finger FYVE domain-containing protein 1-like isoform X1 [K17603]
* 122637876: cAMP-dependent protein kinase catalytic subunit alpha-like [K04345; EC 2.7.11.11]
* IKKepsilon (122637965): serine/threonine-protein kinase TBK1 [K05410; EC 2.7.11.10]
* Ras85D (122638089): ras-like protein 1 [K07827]
